Organism: Nitrosopumilus ureiphilus. Proteins placed by automatic annotation (unreviewed entries).

Sub-pathway: isocitrate from oxaloacetate
Step 1 of 2: citrate synthase (unknown stereospecificity) (EC 2.3.3.16); citrate (Si)-synthase (EC 2.3.3.1). Genes: C5F50_08400 (A0A7D5M8J2)
  oxaloacetate + acetyl-CoA + H2O = citrate + CoA + H(+) [RHEA:16845]

Sub-pathway: succinate from succinyl-CoA (ligase route)
Step 1 of 1: succinate--CoA ligase (ADP-forming) (EC 6.2.1.5); succinate--CoA ligase (GDP-forming) (EC 6.2.1.4). Genes: sucD (C5F50_08800, A0A7D5REM0)
  succinate + ATP + CoA = succinyl-CoA + ADP + phosphate [RHEA:17661]
  GTP + succinate + CoA = succinyl-CoA + GDP + phosphate [RHEA:22120]

Pathway: tricarboxylic acid cycle (carbohydrate metabolism) in Nitrosopumilus ureiphilus.
